Pyrimidine metabolism in Neisseria brasiliensis
Subsystem of 2666100.4 (emmamglass/Bacterial_Pathogens_GENRE_Database), a genome-scale metabolic model of Neisseria brasiliensis. It holds 52 reactions and 67 genes.
The model file names no subsystems; reactions are grouped by the subsystem or pathway that their identifiers have in BiGG, VMH, KEGG or MetaCyc, so a group may be only a fragment of its pathway.
Identifiers like coo:CCU_27490 are KEGG genes, often of other species, which seem to stand in for this genome's matching genes.

- PPi -> UTP in the cytosol. UTP:RNA uridylyltransferase (EC 2.7.7.48, 2.7.7.52, 2.7.7.6), encoded by coo:CCU_27490 or nbl:GJV52_08940 or nbl:GJV52_06395 or nbl:GJV52_06570 or nbl:GJV52_06400.
- ATP + UDP <-> ADP + UTP in the cytosol. ATP:UDP phosphotransferase (EC 2.7.4.6), encoded by nbl:GJV52_10590.
- H2O + CTP + H+ <-> NH3 + UTP in the cytosol. CTP aminohydrolase (EC 3.5.4.13), encoded by nbl:GJV52_08695.
- H2O + ATP + L-Glutamine + UTP -> ADP + Phosphate + L-Glutamate + CTP + 2 H+ in the cytosol. CTP synthase (EC 6.3.4.2), encoded by nbl:GJV52_13040 or hhm:BN341_18130.
- CDP + ATP <-> ADP + CTP in the cytosol. ATP:CDP phosphotransferase (EC 2.7.4.6), encoded by nbl:GJV52_10590.
- ATP + NH3 + UTP -> ADP + Phosphate + CTP + 2 H+ in the cytosol. Utp:Ammonia Ligase (Adp-Forming) (EC 6.3.4.2), encoded by nbl:GJV52_13040 or hhm:BN341_18130.
- PPi -> CTP in the cytosol. Ctp:Rna Cytidylyltransferase (Dna-Directed) (EC 2.7.7.48, 2.7.7.6), encoded by coo:CCU_27490 or nbl:GJV52_08940 or nbl:GJV52_06395 or nbl:GJV52_06570 or nbl:GJV52_06400.
- PPi -> dCTP in the cytosol. Deoxycytidine Triphosphate:Dna Deoxynucleotidyltransferase (Dna-Directed) (EC 2.7.7.7), encoded by pspg:AK823_04595 or nbl:GJV52_09615 or nbl:GJV52_06870 or apb:SAR116_0118 or mthm:FZP57_07675 or nbl:GJV52_09900 or dko:I596_2429 or nbl:GJV52_03240 or nbl:GJV52_08810 or cts:Ctha_0031 or nbl:GJV52_09005 or nbl:GJV52_07460 or nbl:GJV52_01665 or mesp:C1M53_11155 or dau:Daud_0562 or nbl:GJV52_01385 or nbl:GJV52_00505.
- dCDP + ATP <-> ADP + dCTP in the cytosol. Dcdp Phosphotransferase (EC 2.7.4.6), encoded by nbl:GJV52_10590.
- H2O + H+ + dCTP <-> NH3 + dUTP in the cytosol. Dctp Deaminase (EC 3.5.4.13), encoded by nbl:GJV52_08695.
- dUDP + ATP <-> dUTP + ADP in the cytosol. Dudp Phosphotransferase (EC 2.7.4.6), encoded by nbl:GJV52_10590.
- H2O + dUTP -> PPi + 2 H+ + dUMP in the cytosol. Dutp Pyrophosphatase (EC 3.6.1.19, 3.6.1.23), encoded by pbq:C3V37_07720 or nbl:GJV52_01055 or gct:GC56T3_0826 or nbl:GJV52_00645.
- dUMP + ATP + H+ <-> ADP + dUDP in the cytosol. ATP:dUMP phosphotransferase (EC 2.7.4.4, 2.7.4.9), encoded by nbl:GJV52_01475.
- UDP + trdrd <-> H2O + dUDP + trdox in the cytosol. 2'-Deoxyuridine 5'-diphosphate:oxidized-thioredoxin (EC 1.17.4.1), encoded by nbl:GJV52_12070 or nbl:GJV52_12080.
- trdox + NADPH + H+ <-> trdrd + NADP in the cytosol. Thioredoxin Reductase (Nadph) (EC 1.6.4.5, 1.8.1.9), encoded by ipo:Ilyop_2474 or nbl:GJV52_11790 or rha:RHA1_ro11234 or hdl:HALDL1_09755 or sali:L593_11230 or tfa:BW733_11380.
- CDP + trdrd <-> H2O + dCDP + trdox in the cytosol. 2'-Deoxycytidine diphosphate:oxidized-thioredoxin 2'-oxidoreductase (EC 1.17.4.1), encoded by nbl:GJV52_12070 or nbl:GJV52_12080.
- ATP + H+ + dCMP <-> ADP + dCDP in the cytosol. Cytidylate Kinase (EC 2.7.4.14, 2.7.4.25), encoded by nbl:GJV52_10570.
- H2O + dUMP -> Deoxyuridine + Phosphate in the cytosol. 5'-Nucleotidase (Dump) (EC 3.1.3.5), encoded by mdv:C5Q96_06450 or vpn:A21D_00711 or laz:A8A57_03100 or nbl:GJV52_12030.
- 5-10-Methylenetetrahydrofolate + dUMP -> dTMP + Dihydrofolate in the cytosol. 5,10-Methylenetetrahydrofolate:dUMP C-methyltransferase (EC 2.1.1.45), encoded by nbl:GJV52_02980.
- dTMP + ATP + H+ <-> ADP + dTDP in the cytosol. Thymidylate Kinase (EC 2.7.4.12, 2.7.4.13, 2.7.4.9), encoded by nbl:GJV52_01475.
- dTDP + ATP <-> ADP + TTP in the cytosol. Dtdp Phosphotransferase (EC 2.7.4.6), encoded by nbl:GJV52_10590.
- H2O + dTMP -> Thymidine + Phosphate in the cytosol. 5'-nucleotidase (dTMP) (EC 3.1.3.35, 3.1.3.5), encoded by mdv:C5Q96_06450 or vpn:A21D_00711 or laz:A8A57_03100 or nbl:GJV52_12030.
- PPi -> TTP in the cytosol. Deoxythymidine Triphosphate:Dna Deoxynucleotidyltransferase (Dna-Directed) (EC 2.7.7.7), encoded by pspg:AK823_04595 or nbl:GJV52_09615 or nbl:GJV52_06870 or apb:SAR116_0118 or mthm:FZP57_07675 or nbl:GJV52_09900 or dko:I596_2429 or nbl:GJV52_03240 or nbl:GJV52_08810 or cts:Ctha_0031 or nbl:GJV52_09005 or nbl:GJV52_07460 or nbl:GJV52_01665 or mesp:C1M53_11155 or dau:Daud_0562 or nbl:GJV52_01385 or nbl:GJV52_00505.
- 2'-Deoxy-5-hydroxymethylcytidine-5'-diphosphate + ATP <-> 2'-Deoxy-5-hydroxymethylcytidine-5'-triphosphate + ADP in the cytosol. Atp:2'-Deoxy-5-Hydroxymethylcytidine-5'-Diphosphate Phosphotransferase (EC 2.7.4.6), encoded by nbl:GJV52_10590.
- 5-Methylcytosine + H2O + H+ <-> Thymine + NH3 in the cytosol. 5-Methylcytosine aminohydrolase (EC 3.5.4.1), encoded by nma:NMA1129.
- Dihydrothymine + NAD <-> NADH + H+ + Thymine in the cytosol. 5,6-Dihydrothymine:NAD+ oxidoreductase (EC 1.3.1.1), encoded by cpor:BED41_04860.
- H2CO3 + H2O + 2 ATP + L-Glutamine -> 2 ADP + Phosphate + L-Glutamate + 2 H+ + Carbamoylphosphate in the cytosol. CARBPSYN-RXN (EC 6.3.5.5), encoded by haxi:HAALTHF_04080n or nbl:GJV52_04025 or nbl:GJV52_08095 or nbl:GJV52_04040.
- L-Aspartate + Carbamoylphosphate -> Phosphate + N-Carbamoyl-L-aspartate + H+ in the cytosol. ASPCARBTRANS-RXN (EC 2.1.3.2), encoded by nbl:GJV52_06250 or nbl:GJV52_06245.
- H+ + N-Carbamoyl-L-aspartate <-> S-Dihydroorotate + H2O in the cytosol. Dihydroorotase (EC 3.5.2.3), encoded by nbl:GJV52_09415.
- S-Dihydroorotate + Chinone <-> Orotate + Quinol in the cytosol. (S)-dihydroorotate:quinone oxidoreductase (EC 1.3.5.2), encoded by nbl:GJV52_06880.
- Orotidylic acid + PPi + H+ <-> Orotate + PRPP in the cytosol. OPRT (EC 2.4.2.10), encoded by nbl:GJV52_04710.
- Uracil + PRPP -> PPi + H+ + UMP in the cytosol. UMP diphosphorylase (EC 2.4.2.9), encoded by nbl:GJV52_10765.
- UMP + ATP + H+ <-> ADP + UDP in the cytosol. Ump Kinase (EC 2.7.4.14, 2.7.4.22, 2.7.4.4), encoded by nbl:GJV52_04825 or nbl:GJV52_10570.
- H2O + UMP -> Uridine + Phosphate in the cytosol. Rxnqt-4150 (EC 3.1.3.5), encoded by mdv:C5Q96_06450 or vpn:A21D_00711 or laz:A8A57_03100 or nbl:GJV52_12030.
- NAD + S-Dihydroorotate <-> NADH + H+ + Orotate in the cytosol. (S)-Dihydroorotate:Nad+ Oxidoreductase (EC 1.3.1.14, 1.3.3.2), encoded by tac:Ta0404.
- Phosphate -> UDP in the cytosol. Polyribonucleotide:Phosphate Uridylyltransferase (EC 2.7.7.8), encoded by mgm:Mmc1_3722 or nbl:GJV52_11880.
- Phosphate -> CDP in the cytosol. Polyribonucleotide:Phosphate Cytidylyltransferase (EC 2.7.7.8), encoded by mgm:Mmc1_3722 or nbl:GJV52_11880.
- ATP + CMP + H+ <-> ADP + CDP in the cytosol. Cytidylate Kinase (EC 2.7.4.14, 2.7.4.25), encoded by nbl:GJV52_10570.
- dCMP + H2O -> Deoxycytidine + Phosphate in the cytosol. 5'-Nucleotidase (Dcmp) (EC 3.1.3.-, 3.1.3.5), encoded by mdv:C5Q96_06450 or vpn:A21D_00711 or laz:A8A57_03100 or nbl:GJV52_12030.
- CMP + H2O -> Cytidine + Phosphate in the cytosol. Cytidine-5'-Monophosphate Phosphohydrolase (EC 3.1.3.5, 3.1.3.91), encoded by mdv:C5Q96_06450 or vpn:A21D_00711 or laz:A8A57_03100 or nbl:GJV52_12030.
- 2',3'-Cyclic UMP + H2O <-> 3'-UMP + H+ in the cytosol. 2',3'-Cyclic UMP 3'-nucleotidohydrolase (EC 3.1.4.16), encoded by vpn:A21D_00711.
- H2O + 3'-UMP -> Phosphate + Uridine in the cytosol. 3'-nucleotidase (3'-UMP) (EC 3.1.3.6), encoded by vpn:A21D_00711.
- 2',3'-Cyclic CMP + H2O <-> 3'-CMP + H+ in the cytosol. 2',3'-Cyclic CMP 3'-nucleotidohydrolase (EC 3.1.4.16), encoded by vpn:A21D_00711.
- H2O + 3'-CMP -> Phosphate + Cytidine in the cytosol. 3'-nucleotidase (3'-cMP) (EC 3.1.3.6), encoded by vpn:A21D_00711.
- (2Z)-3-(carbamoylamino)prop-2-eneperoxoic acid + H2O <-> (2Z)-3-aminoprop-2-eneperoxoic acid + H+ + Carbamate in the cytosol. (Z)-3-ureidoacrylate-peracid amidohydrolase (EC 3.5.1.-, 3.5.1.110), encoded by mchi:AN480_01645.
- (2Z)-3-(carbamoylamino)prop-2-enoate + H2O -> (2Z)-3-aminoprop-2-enoate + H+ + Carbamate in the cytosol. Ureidoacrylate Amidohydrolase (EC 3.5.1.110), encoded by mchi:AN480_01645.
- (2Z)-3-aminoprop-2-enoate -> (2Z)-3-aminoprop-2-eneperoxoic acid in the cytosol. R09982, encoded by rpx:Rpdx1_4362.
- H2O + CMP <-> Cytosine + alpha-D-Ribose 5-phosphate in the cytosol. Cytidine-5'-Monophosphate Phosphoribohydrolase (EC 3.2.2.10), encoded by bhud:A6A11_05585 or mec:Q7C_2179.
- Cytosine + H2O + H+ -> Uracil + NH3 in the cytosol. Cytosine aminohydrolase (EC 3.5.4.1), encoded by nma:NMA1129.
- Hydrouracil + NAD <-> NADH + H+ + Uracil in the cytosol. 5,6-Dihydrouracil:NAD+ oxidoreductase (EC 1.3.1.1), encoded by cpor:BED41_04860.
- H+ + Orotidylic acid -> CO2 + UMP in the cytosol. ODCase (EC 4.1.1.23), encoded by nbl:GJV52_01305.
- Hydracrylic acid + NADP <-> 3-Oxopropanoate + NADPH + H+ in the cytosol. 3-Hydroxypropionate:Nadp+ Oxidoreductase (EC 1.1.1.-, 1.1.1.298), encoded by nbl:GJV52_01455.